One subsystem of AGORA2 Treponema vincentii F0403, a genome-scale metabolic model of Treponema vincentii F0403, version 2.01: 13 reactions and 6 genes.

- 2-Oxoglutarate + H+ + NADH ⇌ 2-hydroxyglutarate + NAD+ in the cytosol. 2-hydroxyglutarate dehydrogenase (EC 1.1.99.2), no gene assigned.
- 2-hydroxyglutarate + Acetyl-CoA + H+ ⇌ 2-hydroxyglutaryl-CoA + Acetate in the cytosol. (E)-Glutaconate CoA-transferase (2-hydroxyglutarate) (EC 2.8.3.12), no gene assigned.
- 2-hydroxyglutaryl-CoA → Glutaconoyl-CoA + H2O in the cytosol. 2-hydroxyglutaryl-CoA dehydratase, no gene assigned.
- Glutaconoyl-CoA [cytosol] + Sodium [cytosol] → crotonoyl-CoA(4-) [cytosol] + CO2 [cytosol] + Sodium [periplasm]. Glutaconyl-CoA decarboxylase, periplasmatic, no gene assigned.
- 3-Butenoyl-CoA ⇌ crotonoyl-CoA(4-) in the cytosol. Vinylacetyl-CoA delta3-delta2-isomerase (EC 5.3.3.3), encoded by HMPREF1222_RS00625.
- crotonoyl-CoA(4-) + H+ + NADH ⇌ Butanoyl-CoA + NAD+ in the cytosol. acyl-CoA dehydrogenase (butanoyl-CoA) (EC 1.3.8.1), encoded by HMPREF1222_RS01115 or HMPREF1222_RS04675 or HMPREF1222_RS01110.
- Butanal + CoA + NAD+ ⇌ Butanoyl-CoA + H+ + NADH in the cytosol. Butanal:NAD+ oxidoreductase (EC 1.2.1.10, 1.2.1.57, 1.2.1.87), no gene assigned.
- Acetate + Butanoyl-CoA → Acetyl-CoA + Butyrate in the cytosol. Butyryl-CoA:acetate CoA-transferase (EC 2.8.3.8), no gene assigned.
- 4-Hydroxybutanoate + Acetyl-CoA ⇌ 4-Hydroxybutyryl-CoA + Acetate in the cytosol. acetyl-CoA: 4-hydroxybutanoate CoA transferase (EC 2.8.3.-), encoded by HMPREF1222_RS00655.
- 4-Hydroxybutyryl-CoA ⇌ 3-Butenoyl-CoA + H2O in the cytosol. 3-hydroxybutyryl-CoA dehydratase (EC 4.2.1.55), encoded by HMPREF1222_RS00625.
- Acetyl-CoA + Glutarate ⇌ Acetate + glutaryl-CoA(5-) in the cytosol. (E)-Glutaconate CoA-transferase (glutarate) (EC 2.8.3.12), no gene assigned.
- FAD + glutaryl-CoA(5-) + H+ → FADH2 + Glutaconoyl-CoA in the cytosol. Glutaryl-CoA dehydrogenase (EC 1.3.99.32), no gene assigned.
- Acetoacetyl-CoA + H+ + NADPH → (S)-3-hydroxybutanoyl-CoA(4-) + NADP+ in the cytosol. acetoacetyl-CoA reductase reversible, encoded by HMPREF1222_RS11200.

Genes: HMPREF1222_RS00625, HMPREF1222_RS00655, HMPREF1222_RS01115, HMPREF1222_RS04675, HMPREF1222_RS01110, HMPREF1222_RS11200

Subsystem: Butanoate metabolism